Organism: Algoriphagus machipongonensis. Proteins placed by automatic annotation (unreviewed entries).

Sub-pathway: XMP from IMP
Step 1 of 1: IMP dehydrogenase (EC 1.1.1.205). Genes: guaB (ALPR1_03270, A3HVQ7)
  IMP + NAD(+) + H2O = XMP + NADH + H(+) [RHEA:11708]

Pathway: XMP biosynthesis via de novo pathway (purine metabolism) in Algoriphagus machipongonensis.
